Redox homeostasis > thiol-based redox regulation > thioredoxin reductase activities > NADPH-dependent thioredoxin reductase (NTRC)
Manihot esculenta, MapMan bin assignment (MapMan store resource 540)

Identifier: 10.4.1.1
Parent bin: Redox homeostasis > thiol-based redox regulation > thioredoxin reductase activities

Genes assigned to this bin (3):
- LOC110610874 (thioredoxin reductase NTRB)
- LOC110621282 (NADPH-dependent thioredoxin reductase 3)
- LOC110623439 (thioredoxin reductase NTRC)
